One subsystem of 2583452.3 (emmamglass/ProbioticsAndWomensHealth), a genome-scale metabolic model of Amedibacterium intestinale: 3 reactions and 5 genes.
The model file names no subsystems; reactions are grouped by the subsystem or pathway that their identifiers have in BiGG, VMH, KEGG or MetaCyc, so a group may be only a fragment of its pathway.
The model names genes by KEGG entries, such as aarg:Aargi30884_05740. These are probably homologs, not this organism's own genes.

reaction | equation | compartment | EC | gene rule | PMID
1D-myo-Inositol 1-phosphate phosphohydrolase | Inositol 1-phosphate + H2O → L-Inositol + Phosphate | cytosol | 3.1.3.25 | aarg:Aargi30884_05740 or absi:A9CBEGH2_23430 | -
1D-myo-Inositol 4-phosphate phosphohydrolase | Inositol 4-phosphate + H2O → Phosphate + L-Inositol | cytosol | 3.1.3.25 | aarg:Aargi30884_05740 or absi:A9CBEGH2_23430 | -
scyllo-inositol:NADP+ oxidoreductase | scyllo-Inositol + NADP ⇌ 2-Inosose + NADPH + H+ | cytosol | 1.1.1.-, 1.1.1.371 | absi:A9CBEGH2_03310 or absi:A9CBEGH2_17100 or aarg:Aargi30884_24570 | -

Genes: aarg:Aargi30884_05740, absi:A9CBEGH2_23430, absi:A9CBEGH2_03310, absi:A9CBEGH2_17100, aarg:Aargi30884_24570

Subsystem: Inositol phosphate metabolism